Organism: Dysgonomonas gadei ATCC BAA-286. Proteins placed by automatic annotation (unreviewed entries).

Member: N-acetylmuramic acid 6-phosphate etherase (EC 4.2.1.126). Genes: murQ (HMPREF9455_02312, F5IYT2)
  N-acetyl-D-muramate 6-phosphate + H2O = N-acetyl-D-glucosamine 6-phosphate + (R)-lactate [RHEA:26410]

Pathway: N-acetylmuramate degradation (amino-sugar metabolism) in Dysgonomonas gadei ATCC BAA-286.
